Organism: Malus domestica
Source: MapMan bin assignment (PLAZA 5.0)

Genes assigned to this bin (2):
- MD13G1006400
- MD16G1001600

MapMan bin: Protein biosynthesis > ribosome biogenesis > rRNA biosynthesis > rRNA transcription > rDNA chromatin transcription factor (NCL)
Identifier: 17.1.1.1.1
Parent bin: Protein biosynthesis > ribosome biogenesis > rRNA biosynthesis > rRNA transcription
